Organism: Bombilactobacillus bombi. Proteins placed by automatic annotation (unreviewed entries).

Sub-pathway: L-alanine and anthranilate from L-kynurenine
Step 1 of 1: kynureninase (EC 3.7.1.3). Genes: kynU (DS831_09145, A0A347ST33)
  3-hydroxy-L-kynurenine + H2O = 3-hydroxyanthranilate + L-alanine + H(+) [RHEA:25143]
  L-kynurenine + H2O = anthranilate + L-alanine + H(+) [RHEA:16813]

Pathway: L-kynurenine degradation (amino-acid degradation) in Bombilactobacillus bombi.
